UDP-alpha-D-glucuronate biosynthesis in Sebaldella termitidis ATCC 33386

Class: Nucleotide-sugar biosynthesis. Proteins placed by automatic annotation (unreviewed entries).

Sub-pathway: UDP-alpha-D-glucuronate from UDP-alpha-D-glucose
Step 1 of 1: UDP-glucose 6-dehydrogenase (EC 1.1.1.22). Genes: Sterm_3094 (D1APA2)
  UDP-alpha-D-glucose + 2 NAD(+) + H2O = UDP-alpha-D-glucuronate + 2 NADH + 3 H(+) [RHEA:23596]
